Glycine biosynthesis in Dysgonomonas mossii DSM 22836

Class: Amino-acid biosynthesis. Proteins placed by automatic annotation (unreviewed entries).

Sub-pathway: glycine from L-serine
Step 1 of 1: glycine hydroxymethyltransferase (EC 2.1.2.1). Genes: glyA (HMPREF9456_00593, F8WX84), glyA (HMPREF9456_03042, F8X483)
  (6R)-5,10-methylene-5,6,7,8-tetrahydrofolate + glycine + H2O = (6S)-5,6,7,8-tetrahydrofolate + L-serine [RHEA:15481]
